AGORA2 Dakarella massiliensis ND3: genome-scale metabolic model of Dakarella massiliensis ND3 (version 2.01)
AGORA2 reconstructs the metabolism of human-associated microbes: drafts from KBase/ModelSEED refined with the DEMETER pipeline (Heinken et al. 2023, PMID 36658342).

The model has 1062 reactions, 1027 metabolites and 466 genes. Metabolites by compartment: cytosol 807, extracellular space 110, periplasm 110.

Subsystems (reactions, genes):
- Transport, periplasmatic: 223, 0
- Glycerophospholipid metabolism: 119, 12
- Exchange/demand reaction: 118, 103
- Fatty acid synthesis: 110, 9
- Nucleotide interconversion: 50, 21
- Lipopolysaccharide biosynthesis: 30, 16
- Glycolysis/gluconeogenesis: 20, 13
- Valine, leucine, and isoleucine metabolism: 19, 10
- Cell wall biosynthesis: 19, 13
- Peptide metabolism: 18, 5
- Folate metabolism: 17, 9
- Reactions with no subsystem: 17, 6
- Ubiquinone and other terpenoid-quinone biosynthesis: 16, 2
- Citric acid cycle: 15, 39
- Terpenoid backbone biosynthesis: 14, 6
- Glycine, serine, alanine, and threonine metabolism: 12, 12
- Arginine and proline metabolism: 11, 13
- Purine synthesis: 11, 11
- Histidine metabolism: 11, 13
- NAD metabolism: 11, 7
- Vitamin B6 metabolism: 10, 6
- Pyrimidine catabolism: 10, 5
- Phenylalanine metabolism: 10, 10
- Purine catabolism: 8, 5
- CoA synthesis: 8, 5
- Methionine and cysteine metabolism: 8, 6
- Thiamine metabolism: 8, 6
- Tryptophan metabolism: 8, 7
- Vitamin B2 metabolism: 8, 7
- Pyrimidine synthesis: 8, 17
- Pentose phosphate pathway: 8, 8
- Vitamin B12 metabolism: 7, 2
- Alanine and aspartate metabolism: 7, 18
- Heme synthesis: 7, 6
- Urea cycle: 6, 5
- Galactose metabolism: 6, 2
- Lysine metabolism: 5, 7
- Pyruvate metabolism: 5, 16
- Glyoxylate and dicarboxylate metabolism: 5, 10
- Aminosugar metabolism: 5, 5
- Glutathione metabolism: 4, 6
- Starch and sucrose metabolism: 4, 2
- Cholesterol metabolism: 4, 3
- Fructose and mannose metabolism: 4, 2
- Glutamate metabolism: 4, 4
- Beta-alanine metabolism: 3, 2
- Inositol phosphate metabolism: 3, 1
- Tyrosine metabolism: 3, 7
- Pentose and glucuronate interconversions: 2, 3
- Fatty acid oxidation: 2, 3
- Nucleotide sugar metabolism: 2, 3
- tRNA Charging: 2, 2
- Nucleotide salvage pathway: 2, 2
- Others: 2, 2
- Plant polysaccharide degradation: 2, 0
- Carbon fixation pathways in prokaryotes: 1, 1
- Propanoate metabolism: 1, 4
- Biotin metabolism: 1, 2
- Benzoate degradation: 1, 2
- Tetrahydrobiopterin metabolism: 1, 2
- Miscellaneous: 1, 1
- Drug metabolism: 1, 0
- Oxidative phosphorylation: 1, 1
- ROS detoxification: 1, 2
- Sulfur metabolism: 1, 2
- Unassigned: 1, 1